Glycerophospholipid metabolism in Enterococcus faecalis ERR2221346 (part 2 of 2)
Subsystem of AGORA2 Enterococcus faecalis ERR2221346, a genome-scale metabolic model of Enterococcus faecalis ERR2221346, version 2.01. It holds 151 reactions and 24 genes.

76. isotetradecanoyl-phosphatidate cytidylyltransferase, EC 2.7.7.41
   CTP + H+ + 1,2-diisotetradecanoyl-sn-glycerol 3-phosphate (12-methyl-tridecanoyl, iso-C14) → CDP-1,2-diisotetradecanoylglycerol (12-methyl-tridecanoyl, iso-C14) + Diphosphate  (cytosol)
   Genes: ERR2221346.contigs.RAST.CDS.1368

77. isotetradecanoyl-CDPdiacylglycerolsn-glycerol-3-phosphate 3-phosphatidyltransferase, EC 2.7.8.5
   CDP-1,2-diisotetradecanoylglycerol (12-methyl-tridecanoyl, iso-C14) + Glycerol 3-phosphate → CMP + H+ + Phosphatidylglycerophosphate (12-methyltridecanoyl, iso-C14)  (cytosol)
   Genes: ERR2221346.contigs.RAST.CDS.898

78. isopentadecanoyl-glycerol-3-phosphate O-acyltransferase, EC 2.3.1.15
   Glycerol 3-phosphate + H+ + fa3coa,Iso-C15:0 CoA Isopentadecanoyl-CoA → 1-isopentadecanoyl-sn-glycerol 3-phosphate (13-methyl-tetradecanoyl, iso-C15) + CoA  (cytosol)
   Genes: ERR2221346.contigs.RAST.CDS.943 and ERR2221346.contigs.RAST.CDS.1825

79. isopentadecanoyl-1-acylglycerol-3-phosphate O-acyltransferase, EC 2.3.1.51
   1-isopentadecanoyl-sn-glycerol 3-phosphate (13-methyl-tetradecanoyl, iso-C15) + fa3coa,Iso-C15:0 CoA Isopentadecanoyl-CoA → CoA + H+ + 1,2-diisopentadecanoyl-sn-glycerol 3-phosphate (13-methyl-tetradecanoyl, iso-C15)  (cytosol)
   Genes: ERR2221346.contigs.RAST.CDS.1512

80. isopentadecanoyl-phosphatidate cytidylyltransferase, EC 2.7.7.41
   CTP + H+ + 1,2-diisopentadecanoyl-sn-glycerol 3-phosphate (13-methyl-tetradecanoyl, iso-C15) → CDP-1,2-diisopentadecanoylglycerol (13-methyl-tetradecanoyl, iso-C15) + Diphosphate  (cytosol)
   Genes: ERR2221346.contigs.RAST.CDS.1368

81. isopentadecanoyl-CDPdiacylglycerolsn-glycerol-3-phosphate 3-phosphatidyltransferase, EC 2.7.8.5
   CDP-1,2-diisopentadecanoylglycerol (13-methyl-tetradecanoyl, iso-C15) + Glycerol 3-phosphate → CMP + H+ + Phosphatidylglycerophosphate (13-methyltetradecanoyl, iso-C15)  (cytosol)
   Genes: ERR2221346.contigs.RAST.CDS.898

82. isohexadecanoyl-glycerol-3-phosphate O-acyltransferase, EC 2.3.1.15
   Glycerol 3-phosphate + H+ + fa6coa,Iso-C16:0 CoA Isohexadecanoyl-CoA → 1-isohexadecanoyl-sn-glycerol 3-phosphate (14-methyl-pentadecanoyl, iso-C16) + CoA  (cytosol)
   Genes: ERR2221346.contigs.RAST.CDS.943 and ERR2221346.contigs.RAST.CDS.1825

83. isohexadecanoyl-1-acylglycerol-3-phosphate O-acyltransferase, EC 2.3.1.51
   1-isohexadecanoyl-sn-glycerol 3-phosphate (14-methyl-pentadecanoyl, iso-C16) + fa6coa,Iso-C16:0 CoA Isohexadecanoyl-CoA → CoA + H+ + 1,2-diisohexadecanoyl-sn-glycerol 3-phosphate (14-methyl-pentadecanoyl, iso-C16)  (cytosol)
   Genes: ERR2221346.contigs.RAST.CDS.1512

84. isohexadecanoyl-phosphatidate cytidylyltransferase, EC 2.7.7.41
   CTP + H+ + 1,2-diisohexadecanoyl-sn-glycerol 3-phosphate (14-methyl-pentadecanoyl, iso-C16) → CDP-1,2-diisohexadecanoylglycerol (14-methyl-pentadecanoyl, iso-C16) + Diphosphate  (cytosol)
   Genes: ERR2221346.contigs.RAST.CDS.1368

85. isohexadecanoyl-CDPdiacylglycerolsn-glycerol-3-phosphate 3-phosphatidyltransferase, EC 2.7.8.5
   CDP-1,2-diisohexadecanoylglycerol (14-methyl-pentadecanoyl, iso-C16) + Glycerol 3-phosphate → CMP + H+ + Phosphatidylglycerophosphate (14-methylpentadecanoyl, iso-C16)  (cytosol)
   Genes: ERR2221346.contigs.RAST.CDS.898

86. isoheptadecanoyl-glycerol-3-phosphate O-acyltransferase, EC 2.3.1.15
   Glycerol 3-phosphate + fa11coa, Iso-C17:0 CoA Isoheptadecanoyl-CoA → 1-isoheptadecanoyl-sn-glycerol 3-phosphate (15-methyl-hexadecanoyl, iso-C17) + CoA  (cytosol)
   Genes: ERR2221346.contigs.RAST.CDS.1825 and ERR2221346.contigs.RAST.CDS.943

87. isoheptadecanoyl-1-acylglycerol-3-phosphate O-acyltransferase, EC 2.3.1.51
   1-isoheptadecanoyl-sn-glycerol 3-phosphate (15-methyl-hexadecanoyl, iso-C17) + fa11coa, Iso-C17:0 CoA Isoheptadecanoyl-CoA → CoA + 1,2-diisoheptadecanoyl-sn-glycerol 3-phosphate (15-methyl-hexadecanoyl, iso-C17)  (cytosol)
   Genes: ERR2221346.contigs.RAST.CDS.1512

88. isoheptadecanoyl-phosphatidate cytidylyltransferase, EC 2.7.7.41
   CTP + H+ + 1,2-diisoheptadecanoyl-sn-glycerol 3-phosphate (15-methyl-hexadecanoyl, iso-C17) → CDP-1,2-diisoheptadecanoylglycerol (15-methyl-hexadecanoyl, iso-C17) + Diphosphate  (cytosol)
   Genes: ERR2221346.contigs.RAST.CDS.1368

89. isoheptadecanoyl-CDPdiacylglycerolsn-glycerol-3-phosphate 3-phosphatidyltransferase, EC 2.7.8.5
   CDP-1,2-diisoheptadecanoylglycerol (15-methyl-hexadecanoyl, iso-C17) + Glycerol 3-phosphate → CMP + H+ + Phosphatidylglycerophosphate (15-methyl-hexadecanoyl, iso-C17)  (cytosol)
   Genes: ERR2221346.contigs.RAST.CDS.898

90. isoheptadecanoyl-Phosphatidylglycerophosphate phosphohydrolase, EC 3.1.3.27
   H2O + Phosphatidylglycerophosphate (15-methyl-hexadecanoyl, iso-C17) → Phosphatidylglycerol (15-methyl-hexadecanoyl, iso-C17) + phosphate  (cytosol)

91. isoheptadecanoyl-CDPdiacylglycerol-serine O-phosphatidyltransferase, EC 2.7.8.8
   CDP-1,2-diisoheptadecanoylglycerol (15-methyl-hexadecanoyl, iso-C17) + L-serine → CMP + H+ + Phosphatidylserine (15-methyl-hexadecanoyl, iso-C17)  (cytosol)

92. isoheptadecanoyl-phosphatidylserine decarboxylase, EC 4.1.1.65
   H+ + Phosphatidylserine (15-methyl-hexadecanoyl, iso-C17) → CO2 + Phosphatidylethanolamine (15-methyl-hexadecanoyl, iso-C17)  (cytosol)

93. glycerol-3-phosphate cytidylyltransferase, EC 2.7.7.39
   CTP + Glycerol 3-phosphate + H+ → CDPglycerol + Diphosphate  (cytosol)
   Genes: ERR2221346.contigs.RAST.CDS.2363

94. Glycerol-3-Phosphate Dehydrogenase (NAD), EC 1.1.1.94
   Glycerol 3-phosphate + NAD+ ⇌ Dihydroxyacetone phosphate + H+ + NADH  (cytosol)
   Genes: ERR2221346.contigs.RAST.CDS.1926

95. Alkaline Phosphatase, EC 3.1.3.1
   Dihydroxyacetone phosphate + H2O → glycerone + phosphate  (cytosol)
   Genes: ERR2221346.contigs.RAST.CDS.238

96. glycerol-3-phosphate dehydrogenase (NADP), EC 1.1.1.94
   Glycerol 3-phosphate + NADP+ → Dihydroxyacetone phosphate + H+ + NADPH  (cytosol)
   Genes: ERR2221346.contigs.RAST.CDS.1926

97. glycerol 3 phosphate oxidase, EC 1.1.3.21
   Glycerol 3-phosphate + O2 → Dihydroxyacetone phosphate + Hydrogen peroxide  (cytosol)
   Genes: ERR2221346.contigs.RAST.CDS.2064

98. Phosphatidylserine syntase (n-C18:0), EC 2.7.8.8
   CDP-1,2-dioctadecanoylglycerol + L-serine → CMP + H+ + phosphatidylserine (dioctadecanoyl, n-C18:0)  (cytosol)

99. Phosphatidylserine decarboxylase (n-C18:0), EC 4.1.1.65
   H+ + phosphatidylserine (dioctadecanoyl, n-C18:0) → CO2 + phosphatidylethanolamine (dioctadecanoyl, n-C18:0)  (cytosol)

100. apolipoprotein N acyl transferase, EC 2.3.1.-
   Acetyl-CoA + H2O + 2,3,4,5-Tetrahydrodipicolinate ⇌ N Acetyl L 2 amino 6 oxopimelate + CoA  (cytosol)
   Genes: ERR2221346.contigs.RAST.CDS.2322

101. diacylglycerol kinase (n-C12:0), EC 2.7.1.107
   1,2-Diacyl-sn-glycerol (didodecanoyl, n-C12:0) + ATP → ADP + H+ + 1,2-didodecanoyl-sn-glycerol 3-phosphate  (cytosol)
   Genes: ERR2221346.contigs.RAST.CDS.1287

102. diacylglycerol kinase (n-C14:0), EC 2.7.1.107
   1,2-Diacyl-sn-glycerol (ditetradecanoyl, n-C14:0) + ATP → ADP + H+ + 1,2-ditetradecanoyl-sn-glycerol 3-phosphate  (cytosol)
   Genes: ERR2221346.contigs.RAST.CDS.1287

103. diacylglycerol kinase (n-C14:1), EC 2.7.1.107
   1,2-Diacyl-sn-glycerol (ditetradec-7-enoyl, n-C14:1) + ATP → ADP + H+ + 1,2-ditetradec-7-enoyl-sn-glycerol 3-phosphate  (cytosol)
   Genes: ERR2221346.contigs.RAST.CDS.1287

104. diacylglycerol kinase (n-C16:0), EC 2.7.1.107
   1,2-Diacyl-sn-glycerol (dihexadecanoyl, n-C16:0) + ATP → ADP + H+ + 1,2-dihexadecanoyl-sn-glycerol 3-phosphate  (cytosol)
   Genes: ERR2221346.contigs.RAST.CDS.1287

105. diacylglycerol kinase (n-C16:1), EC 2.7.1.107
   1,2-Diacyl-sn-glycerol (dihexadec-9-enoyl, n-C16:1) + ATP → ADP + H+ + 1,2-dihexadec-9-enoyl-sn-glycerol 3-phosphate  (cytosol)
   Genes: ERR2221346.contigs.RAST.CDS.1287

106. diacylglycerol kinase (n-C18:0), EC 2.7.1.107
   1,2-Diacyl-sn-glycerol (dioctadecanoyl, n-C18:0) + ATP → ADP + H+ + 1,2-dioctadecanoyl-sn-glycerol 3-phosphate  (cytosol)
   Genes: ERR2221346.contigs.RAST.CDS.1287

107. diacylglycerol kinase (n-C18:1), EC 2.7.1.107
   1,2-Diacyl-sn-glycerol (dioctadec-11-enoyl, n-C18:1) + ATP → ADP + H+ + 1,2-dioctadec-11-enoyl-sn-glycerol 3-phosphate  (cytosol)
   Genes: ERR2221346.contigs.RAST.CDS.1287

108. Glycerophosphodiester Phosphodiesterase (Glycerophosphocholine), EC 3.1.4.2, 3.1.4.46
   sn-Glycero-3-phosphocholine + H2O → Choline + Glycerol 3-phosphate + H+  (cytosol)
   Genes: ERR2221346.contigs.RAST.CDS.2221 or ERR2221346.contigs.RAST.CDS.2042 or ERR2221346.contigs.RAST.CDS.2220 or ERR2221346.contigs.RAST.CDS.539

109. anteisoheptadecanoyl-Diacylglycerol kinase, EC 2.7.1.107
   1,2-Dianteisoheptadecanoyl-sn-glycerol + ATP → ADP + H+ + 1,2-dianteisoheptadecanoyl-sn-glycerol 3-phosphate (14-methyl-hexadecanoyl, anteiso-C17)  (cytosol)
   Genes: ERR2221346.contigs.RAST.CDS.1287

110. anteisopentadecanoyl-Diacylglycerol kinase, EC 2.7.1.107
   1,2-Dianteisopentadecanoyl-sn-glycerol + ATP → ADP + H+ + 1,2-dianteisopentadecanoyl-sn-glycerol 3-phosphate (12-methyl-tetradecanoyl, anteiso-C15)  (cytosol)
   Genes: ERR2221346.contigs.RAST.CDS.1287

111. isoheptadecanoyl-Diacylglycerol kinase, EC 2.7.1.107
   1,2-Diisoheptadecanoyl-sn-glycerol + ATP → ADP + H+ + 1,2-diisoheptadecanoyl-sn-glycerol 3-phosphate (15-methyl-hexadecanoyl, iso-C17)  (cytosol)
   Genes: ERR2221346.contigs.RAST.CDS.1287

112. isohexadecanoyl-Diacylglycerol kinase, EC 2.7.1.107
   1,2-Diisohexadecanoyl-sn-glycerol + ATP → ADP + H+ + 1,2-diisohexadecanoyl-sn-glycerol 3-phosphate (14-methyl-pentadecanoyl, iso-C16)  (cytosol)
   Genes: ERR2221346.contigs.RAST.CDS.1287

113. isopentadecanoyl-Diacylglycerol kinase, EC 2.7.1.107
   1,2-Diisopentadecanoyl-sn-glycerol + ATP → ADP + H+ + 1,2-diisopentadecanoyl-sn-glycerol 3-phosphate (13-methyl-tetradecanoyl, iso-C15)  (cytosol)
   Genes: ERR2221346.contigs.RAST.CDS.1287

114. isotetradecanoyl-Diacylglycerol kinase, EC 2.7.1.107
   1,2-Diisotetradecanoyl-sn-glycerol + ATP → ADP + H+ + 1,2-diisotetradecanoyl-sn-glycerol 3-phosphate (12-methyl-tridecanoyl, iso-C14)  (cytosol)
   Genes: ERR2221346.contigs.RAST.CDS.1287

115. Lysophospholipase L1 (2-acylglycerophosphoethanolamine, n-C12:0), EC 3.1.1.5
   1-Acyl-sn-glycero-3-phosphoethanolamine (n-C12:0) + H2O → laurate + sn-Glycero-3-phosphoethanolamine + H+  (cytosol)
   Genes: ERR2221346.contigs.RAST.CDS.1103

116. Glycerophosphodiester phosphodiesterase (Glycerophosphoethanolamine), EC 3.1.4.46
   sn-Glycero-3-phosphoethanolamine + H2O → Ethanolamine + Glycerol 3-phosphate + H+  (cytosol)
   Genes: ERR2221346.contigs.RAST.CDS.2042 or ERR2221346.contigs.RAST.CDS.2220 or ERR2221346.contigs.RAST.CDS.539 or ERR2221346.contigs.RAST.CDS.2221

117. Lysophospholipase L1 (2-acylglycerophosphoethanolamine, n-C14:0), EC 3.1.1.5
   1-Acyl-sn-glycero-3-phosphoethanolamine (n-C14:0) + H2O → sn-Glycero-3-phosphoethanolamine + H+ + tetradecanoate (n-C14:0)  (cytosol)
   Genes: ERR2221346.contigs.RAST.CDS.1103

118. Lysophospholipase L1 (2-acylglycerophosphoethanolamine, n-C14:1), EC 3.1.1.5
   1-Acyl-sn-glycero-3-phosphoethanolamine (n-C14:1) + H2O → sn-Glycero-3-phosphoethanolamine + H+ + tetradecenoate (n-C14:1)  (cytosol)
   Genes: ERR2221346.contigs.RAST.CDS.1103

119. Lysophospholipase L1 (2-acylglycerophosphoethanolamine, n-C16:0), EC 3.1.1.5
   1-Acyl-sn-glycero-3-phosphoethanolamine (n-C16:0) + H2O → sn-Glycero-3-phosphoethanolamine + H+ + Hexadecanoate (n-C16:0)  (cytosol)
   Genes: ERR2221346.contigs.RAST.CDS.1103

120. Lysophospholipase L1 (2-acylglycerophosphoethanolamine, n-C16:1), EC 3.1.1.5
   1-Acyl-sn-glycero-3-phosphoethanolamine (n-C16:1) + H2O → sn-Glycero-3-phosphoethanolamine + H+ + Hexadecenoate (n-C16:1)  (cytosol)
   Genes: ERR2221346.contigs.RAST.CDS.1103

121. Lysophospholipase L1 (2-acylglycerophosphoethanolamine, n-C18:0), EC 3.1.1.5
   1-Acyl-sn-glycero-3-phosphoethanolamine (n-C18:0) + H2O → sn-Glycero-3-phosphoethanolamine + H+ + octadecanoate (n-C18:0)  (cytosol)
   Genes: ERR2221346.contigs.RAST.CDS.1103

122. Lysophospholipase L1 (2-acylglycerophosphoethanolamine, n-C18:1), EC 3.1.1.5
   1-Acyl-sn-glycero-3-phosphoethanolamine (n-C18:1) + H2O → sn-Glycero-3-phosphoethanolamine + H+ + octadecenoate (n-C18:1)  (cytosol)
   Genes: ERR2221346.contigs.RAST.CDS.1103

123. Lysophospholipase L1 (2-acylglycerophosphoglycerol, n-C12:0), EC 3.1.1.5
   1-Acyl-sn-glycero-3-phosphoglycerol (n-C12:0) + H2O → laurate + Glycerophosphoglycerol + H+  (cytosol)
   Genes: ERR2221346.contigs.RAST.CDS.1103

124. Glycerophosphodiester phosphodiesterase (Glycerophosphoglycerol), EC 3.1.4.46
   Glycerophosphoglycerol + H2O → Glycerol 3-phosphate + Glycerol + H+  (cytosol)
   Genes: ERR2221346.contigs.RAST.CDS.2221 or ERR2221346.contigs.RAST.CDS.2220 or ERR2221346.contigs.RAST.CDS.539 or ERR2221346.contigs.RAST.CDS.2042

125. Lysophospholipase L1 (2-acylglycerophosphoglycerol, n-C14:0), EC 3.1.1.5
   1-Acyl-sn-glycero-3-phosphoglycerol (n-C14:0) + H2O → Glycerophosphoglycerol + H+ + tetradecanoate (n-C14:0)  (cytosol)
   Genes: ERR2221346.contigs.RAST.CDS.1103

126. Lysophospholipase L1 (2-acylglycerophosphoglycerol, n-C14:1), EC 3.1.1.5
   1-Acyl-sn-glycero-3-phosphoglycerol (n-C14:1) + H2O → Glycerophosphoglycerol + H+ + tetradecenoate (n-C14:1)  (cytosol)
   Genes: ERR2221346.contigs.RAST.CDS.1103

127. Lysophospholipase L1 (2-acylglycerophosphoglycerol, n-C16:0), EC 3.1.1.5
   1-Acyl-sn-glycero-3-phosphoglycerol (n-C16:0) + H2O → Glycerophosphoglycerol + H+ + Hexadecanoate (n-C16:0)  (cytosol)
   Genes: ERR2221346.contigs.RAST.CDS.1103

128. Lysophospholipase L1 (2-acylglycerophosphoglycerol, n-C16:1), EC 3.1.1.5
   1-Acyl-sn-glycero-3-phosphoglycerol (n-C16:1) + H2O → Glycerophosphoglycerol + H+ + Hexadecenoate (n-C16:1)  (cytosol)
   Genes: ERR2221346.contigs.RAST.CDS.1103

129. Lysophospholipase L1 (2-acylglycerophosphoglycerol, n-C18:0), EC 3.1.1.5
   1-Acyl-sn-glycero-3-phosphoglycerol (n-C18:0) + H2O → Glycerophosphoglycerol + H+ + octadecanoate (n-C18:0)  (cytosol)
   Genes: ERR2221346.contigs.RAST.CDS.1103

130. Lysophospholipase L1 (2-acylglycerophosphoglycerol, n-C18:1), EC 3.1.1.5
   1-Acyl-sn-glycero-3-phosphoglycerol (n-C18:1) + H2O → Glycerophosphoglycerol + H+ + octadecenoate (n-C18:1)  (cytosol)
   Genes: ERR2221346.contigs.RAST.CDS.1103

131. Lysophospholipase L2 (2-acylglycerophosphotidate, n-C12:0), EC 3.1.1.5
   2-dodecanoyl-sn-glycerol 3-phosphate + H2O → laurate + Glycerol 3-phosphate + 2 H+  (cytosol)
   Genes: ERR2221346.contigs.RAST.CDS.1103

132. Lysophospholipase L2 (2-acylglycerophosphotidate, n-C14:0), EC 3.1.1.5
   2-tetradecanoyl-sn-glycerol 3-phosphate + H2O → Glycerol 3-phosphate + 2 H+ + tetradecanoate (n-C14:0)  (cytosol)
   Genes: ERR2221346.contigs.RAST.CDS.1103

133. Lysophospholipase L2 (2-acylglycerophosphotidate, n-C14:1), EC 3.1.1.5
   2-tetradec-7-enoyl-sn-glycerol 3-phosphate + H2O → Glycerol 3-phosphate + 2 H+ + tetradecenoate (n-C14:1)  (cytosol)
   Genes: ERR2221346.contigs.RAST.CDS.1103

134. Lysophospholipase L2 (2-acylglycerophosphotidate, n-C16:0), EC 3.1.1.5
   2-hexadecanoyl-sn-glycerol 3-phosphate + H2O → Glycerol 3-phosphate + 2 H+ + Hexadecanoate (n-C16:0)  (cytosol)
   Genes: ERR2221346.contigs.RAST.CDS.1103

135. Lysophospholipase L2 (2-acylglycerophosphotidate, n-C16:1), EC 3.1.1.5
   2-hexadec-9-enoyl-sn-glycerol 3-phosphate + H2O → Glycerol 3-phosphate + 2 H+ + Hexadecenoate (n-C16:1)  (cytosol)
   Genes: ERR2221346.contigs.RAST.CDS.1103

136. Lysophospholipase L2 (2-acylglycerophosphotidate, n-C18:0), EC 3.1.1.5
   2-octadecanoyl-sn-glycerol 3-phosphate + H2O → Glycerol 3-phosphate + 2 H+ + octadecanoate (n-C18:0)  (cytosol)
   Genes: ERR2221346.contigs.RAST.CDS.1103

137. Lysophospholipase L2 (2-acylglycerophosphotidate, n-C18:1), EC 3.1.1.5
   2-octadec-11-enoyl-sn-glycerol 3-phosphate + H2O → Glycerol 3-phosphate + 2 H+ + octadecenoate (n-C18:1)  (cytosol)
   Genes: ERR2221346.contigs.RAST.CDS.1103

138. Lysophospholipase L2 (2-acylglycerophosphoethanolamine, n-C12:0), EC 3.1.1.5
   2-Acyl-sn-glycero-3-phosphoethanolamine (n-C12:0) + H2O → laurate + sn-Glycero-3-phosphoethanolamine + H+  (cytosol)
   Genes: ERR2221346.contigs.RAST.CDS.1103

139. Lysophospholipase L2 (2-acylglycerophosphoethanolamine, n-C14:0), EC 3.1.1.5
   2-Acyl-sn-glycero-3-phosphoethanolamine (n-C14:0) + H2O → sn-Glycero-3-phosphoethanolamine + H+ + tetradecanoate (n-C14:0)  (cytosol)
   Genes: ERR2221346.contigs.RAST.CDS.1103

140. Lysophospholipase L2 (2-acylglycerophosphoethanolamine, n-C14:1), EC 3.1.1.5
   2-Acyl-sn-glycero-3-phosphoethanolamine (n-C14:1) + H2O → sn-Glycero-3-phosphoethanolamine + H+ + tetradecenoate (n-C14:1)  (cytosol)
   Genes: ERR2221346.contigs.RAST.CDS.1103

141. Lysophospholipase L2 (2-acylglycerophosphoethanolamine, n-C16:0), EC 3.1.1.5
   2-Acyl-sn-glycero-3-phosphoethanolamine (n-C16:0) + H2O → sn-Glycero-3-phosphoethanolamine + H+ + Hexadecanoate (n-C16:0)  (cytosol)
   Genes: ERR2221346.contigs.RAST.CDS.1103

142. Lysophospholipase L2 (2-acylglycerophosphoethanolamine, n-C16:1), EC 3.1.1.5
   2-Acyl-sn-glycero-3-phosphoethanolamine (n-C16:1) + H2O → sn-Glycero-3-phosphoethanolamine + H+ + Hexadecenoate (n-C16:1)  (cytosol)
   Genes: ERR2221346.contigs.RAST.CDS.1103

143. Lysophospholipase L2 (2-acylglycerophosphoethanolamine, n-C18:0), EC 3.1.1.5
   2-Acyl-sn-glycero-3-phosphoethanolamine (n-C18:0) + H2O → sn-Glycero-3-phosphoethanolamine + H+ + octadecanoate (n-C18:0)  (cytosol)
   Genes: ERR2221346.contigs.RAST.CDS.1103

144. Lysophospholipase L2 (2-acylglycerophosphoethanolamine, n-C18:1), EC 3.1.1.5
   2-Acyl-sn-glycero-3-phosphoethanolamine (n-C18:1) + H2O → sn-Glycero-3-phosphoethanolamine + H+ + octadecenoate (n-C18:1)  (cytosol)
   Genes: ERR2221346.contigs.RAST.CDS.1103

145. Lysophospholipase L2 (2-acylglycerophosphoglycerol, n-C12:0), EC 3.1.1.5
   2-Acyl-sn-glycero-3-phosphoglycerol (n-C12:0) + H2O → laurate + Glycerophosphoglycerol + H+  (cytosol)
   Genes: ERR2221346.contigs.RAST.CDS.1103

146. Lysophospholipase L2 (2-acylglycerophosphoglycerol, n-C14:0), EC 3.1.1.5
   2-Acyl-sn-glycero-3-phosphoglycerol (n-C14:0) + H2O → Glycerophosphoglycerol + H+ + tetradecanoate (n-C14:0)  (cytosol)
   Genes: ERR2221346.contigs.RAST.CDS.1103

147. Lysophospholipase L2 (2-acylglycerophosphoglycerol, n-C14:1), EC 3.1.1.5
   2-Acyl-sn-glycero-3-phosphoglycerol (n-C14:1) + H2O → Glycerophosphoglycerol + H+ + tetradecenoate (n-C14:1)  (cytosol)
   Genes: ERR2221346.contigs.RAST.CDS.1103

148. Lysophospholipase L2 (2-acylglycerophosphoglycerol, n-C16:0), EC 3.1.1.5
   2-Acyl-sn-glycero-3-phosphoglycerol (n-C16:0) + H2O → Glycerophosphoglycerol + H+ + Hexadecanoate (n-C16:0)  (cytosol)
   Genes: ERR2221346.contigs.RAST.CDS.1103

149. Lysophospholipase L2 (2-acylglycerophosphoglycerol, n-C16:1), EC 3.1.1.5
   2-Acyl-sn-glycero-3-phosphoglycerol (n-C16:1) + H2O → Glycerophosphoglycerol + H+ + Hexadecenoate (n-C16:1)  (cytosol)
   Genes: ERR2221346.contigs.RAST.CDS.1103

150. Lysophospholipase L2 (2-acylglycerophosphoglycerol, n-C18:0), EC 3.1.1.5
   2-Acyl-sn-glycero-3-phosphoglycerol (n-C18:0) + H2O → Glycerophosphoglycerol + H+ + octadecanoate (n-C18:0)  (cytosol)
   Genes: ERR2221346.contigs.RAST.CDS.1103

151. Lysophospholipase L2 (2-acylglycerophosphoglycerol, n-C18:1), EC 3.1.1.5
   2-Acyl-sn-glycero-3-phosphoglycerol (n-C18:1) + H2O → Glycerophosphoglycerol + H+ + octadecenoate (n-C18:1)  (cytosol)
   Genes: ERR2221346.contigs.RAST.CDS.1103